Methylglyoxal degradation in Luteibacter pinisoli

Class: Secondary metabolite metabolism. Proteins placed by automatic annotation (unreviewed entries).

Sub-pathway: (R)-lactate from methylglyoxal
Step 2 of 2: hydroxyacylglutathione hydrolase (EC 3.1.2.6). Genes: gloB (FIV34_13670, A0A4Y5Z4V0)
  an S-(2-hydroxyacyl)glutathione + H2O = a 2-hydroxy carboxylate + glutathione + H(+) [RHEA:21864]

Not placed at a step:
Other members. Genes: gloA (FIV34_05370, A0A4Y5Z075)
